Organism: Caproiciproducens galactitolivorans. Proteins placed by automatic annotation (unreviewed entries).

Member: tRNA (guanine(46)-N(7))-methyltransferase (EC 2.1.1.33). Genes: trmB (CAGA_22460, A0A4Z0Y8P3)
  guanosine(46) in tRNA + S-adenosyl-L-methionine = N(7)-methylguanosine(46) in tRNA + S-adenosyl-L-homocysteine [RHEA:42708]

Pathway: N(7)-methylguanine-tRNA biosynthesis (trna modification) in Caproiciproducens galactitolivorans.
